L-serine biosynthesis in Chauna torquata

Class: Amino-acid biosynthesis. Proteins placed by automatic annotation (unreviewed entries).

Sub-pathway: L-serine from 3-phospho-D-glycerate
Step 1 of 3: phosphoglycerate dehydrogenase (EC 1.1.1.95). Genes: Phgdh (CHATOR_R03346, A0A7L0K8V3)
  (2R)-3-phosphoglycerate + NAD(+) = 3-phosphooxypyruvate + NADH + H(+) [RHEA:12641]
Step 2 of 3: phosphoserine transaminase (EC 2.6.1.52). Genes: Psat1 (CHATOR_R09562, A0A7L0KE60)
  O-phospho-L-serine + 2-oxoglutarate = 3-phosphooxypyruvate + L-glutamate [RHEA:14329]
Step 3 of 3: phosphoserine phosphatase (EC 3.1.3.3). Genes: Psph (CHATOR_R03173, A0A7L0KC10)
  O-phospho-L-serine + H2O = L-serine + phosphate [RHEA:21208]
  O-phospho-D-serine + H2O = D-serine + phosphate [RHEA:24873]
